A KEGG organism pathway
Organism: Pandoraea vervacti (Prokaryotes > Bacteria > Betaproteobacteria > Pandoraea)
Projected from a reference pathway through KEGG orthologs, so not all of it need apply to this organism.

## Reactions
di-trans,poly-cis-Undecaprenyl diphosphate => di-trans,poly-cis-Undecaprenyl phosphate. di-trans,poly-cis-Undecaprenyl diphosphate + H2O <=> di-trans,poly-cis-Undecaprenyl phosphate + Orthophosphate (R05627, EC 3.6.1.27). Catalysed by undecaprenyl-diphosphatase: UC34_00460, UC34_20815; undecaprenyl-diphosphatase: UC34_05840.
UDP-N-acetyl-alpha-D-glucosamine => UDP-2-acetamido-4-dehydro-2,6-dideoxyglucose. UDP-N-acetyl-alpha-D-glucosamine <=> UDP-2-acetamido-4-dehydro-2,6-dideoxyglucose + H2O (R10266, EC 4.2.1.135). Catalysed by UDP-N-acetylglucosamine 4,6-dehydratase: UC34_23540.

Name of this pathway: Teichoic acid biosynthesis - Pandoraea vervacti
KEGG pathway pve00552
Class: Metabolism > Glycan biosynthesis and metabolism
